EMBL GEMs Sediminispirochaeta smaragdinae DSM 11293: Vitamins and Cofactor Biosynthesis
Organism: Sediminispirochaeta smaragdinae DSM 11293
5 reactions and 4 genes.
The model file names no subsystems; reactions are grouped by the subsystem or pathway that their identifiers have in BiGG, VMH, KEGG or MetaCyc, so a group may be only a fragment of its pathway.

reaction | equation | compartment | EC | gene rule | PMID
HMPK2: Hydroxymethylpyrimidine kinase (CTP) | 4-Amino-5-hydroxymethyl-2-methylpyrimidine + CTP => 4-Amino-2-methyl-5-phosphomethylpyrimidine + CDP + H+ | cytosol | - | WP_013253361.1 or WP_013254866.1 | -
HMPK3: Hydroxymethylpyrimidine kinase (UTP) | 4-Amino-5-hydroxymethyl-2-methylpyrimidine + UTP => 4-Amino-2-methyl-5-phosphomethylpyrimidine + H+ + UDP | cytosol | - | WP_013253361.1 or WP_013254866.1 | -
HMPK4: Hydroxymethylpyrimidine kinase (GTP) | 4-Amino-5-hydroxymethyl-2-methylpyrimidine + GTP => 4-Amino-2-methyl-5-phosphomethylpyrimidine + GDP + H+ | cytosol | - | WP_013253361.1 or WP_013254866.1 | -
MECDPDH4: 2C-methyl-D-erythritol 2,4 cyclodiphosphate dehydratase | 2-C-methyl-D-erythritol 2,4-cyclodiphosphate + H+ + Ferredoxin (reduced form 4:2) => 1-hydroxy-2-methyl-2-(E)-butenyl 4-diphosphate + H2O + Ferredoxin (oxidized form 4:2) | cytosol | - | WP_049784630.1 | -
MTHFR: 5,10-methylenetetrahydrofolate reductase (FADH2) | FADH2 + H+ + 5,10-Methylenetetrahydrofolate => 5-Methyltetrahydrofolate + FAD | cytosol | 1.7.99.5 | WP_049784758.1 | -

Genes: WP_013253361.1, WP_013254866.1, WP_049784630.1, WP_049784758.1